A KEGG organism pathway
Organism: Oryctolagus cuniculus (rabbit) (Eukaryotes > Animals > Mammals > Lagomorpha)
Derived from the reference map by orthology, which does not show that the pathway is active here.

Reaction sequence 1
1) D-Galactose <=> alpha-D-Galactose (R10619, EC 5.1.3.3). Catalysed by aldose 1-epimerase: GALM (100338306).
2) alpha-D-Galactose => alpha-D-Galactose 1-phosphate. ATP + alpha-D-Galactose <=> ADP + alpha-D-Galactose 1-phosphate (R01092, EC 2.7.1.6). Catalysed by galactokinase: GALK1 (100341480).
3) alpha-D-Galactose 1-phosphate + UDP-glucose <=> UDP-alpha-D-galactose + D-Glucose 1-phosphate. UDP-glucose + alpha-D-Galactose 1-phosphate <=> D-Glucose 1-phosphate + UDP-alpha-D-galactose (R00955, EC 2.7.7.12). Catalysed by UDPglucose--hexose-1-phosphate uridylyltransferase: GALT (100349117).
4) UDP-alpha-D-galactose <=> UDP-glucose. UDP-glucose <=> UDP-alpha-D-galactose (R00291, EC 5.1.3.2). Catalysed by UDP-glucose 4-epimerase: GALE (100345092).

Further reactions
* D-Galactose <=> Galactitol. D-Galactose + NADH + H+ <=> Galactitol + NAD+ (R01093, EC 1.1.1.21). Catalysed by aldehyde reductase: AKR1B1 (100009122), AKR1B10 (100341518).
* D-Tagatose 6-phosphate <=> D-Tagatose 1,6-bisphosphate. D-Tagatose 6-phosphate + ATP <=> D-Tagatose 1,6-bisphosphate + ADP (R03236, EC 2.7.1.11). Catalysed by 6-phosphofructokinase 1: PFKM (100345647), PFKP (100009526), PFKL (103347367).
* D-Tagatose 6-phosphate <=> D-Tagatose 1,6-bisphosphate. CTP + D-Tagatose 6-phosphate <=> CDP + D-Tagatose 1,6-bisphosphate (R03237, EC 2.7.1.11). Catalysed by 6-phosphofructokinase 1: PFKM, PFKP, PFKL.
* D-Tagatose 6-phosphate <=> D-Tagatose 1,6-bisphosphate. UTP + D-Tagatose 6-phosphate <=> UDP + D-Tagatose 1,6-bisphosphate (R03238, EC 2.7.1.11). Catalysed by 6-phosphofructokinase 1: PFKM, PFKP, PFKL.
* D-Tagatose 6-phosphate <=> D-Tagatose 1,6-bisphosphate. ITP + D-Tagatose 6-phosphate <=> IDP + D-Tagatose 1,6-bisphosphate (R03239, EC 2.7.1.11). Catalysed by 6-phosphofructokinase 1: PFKM, PFKP, PFKL.
* D-Galactose <=> Galactitol. D-Galactose + NADPH + H+ <=> Galactitol + NADP+ (R01095, EC 1.1.1.21). Catalysed by aldehyde reductase: AKR1B1, AKR1B10.
* UDP-alpha-D-galactose => Lactose. UDP-alpha-D-galactose + D-Glucose <=> UDP + Lactose (R00503, EC 2.4.1.22). Catalysed by alpha-lactalbumin: LALBA (100008717); beta-1,4-galactosyltransferase 1: B4GALT1 (100345726); beta-1,4-galactosyltransferase 2: B4GALT2 (100351419).
* Lactose => alpha-D-Glucose + D-Galactose. Lactose + H2O <=> alpha-D-Glucose + D-Galactose (R01678, EC 3.2.1.108, 3.2.1.23). Catalysed by lactase-phlorizin hydrolase: LPH (100009256), LCT (100352497), 100353264; beta-galactosidase: GLB1 (100339251).
* alpha-D-Glucose <=> alpha-D-Glucose 6-phosphate. ATP + alpha-D-Glucose <=> ADP + alpha-D-Glucose 6-phosphate (R01786, EC 2.7.1.1, 2.7.1.2). Catalysed by hexokinase: HK3 (100340994), HK1 (100340945), HKDC1 (100345105), HK2 (100338214); glucokinase: GCK (100341946).
* alpha-D-Glucose 6-phosphate <=> alpha-D-Glucose. alpha-D-Glucose 6-phosphate + H2O <=> alpha-D-Glucose + Orthophosphate (R01788, EC 3.1.3.9). Catalysed by glucose-6-phosphatase: G6PC1 (100303766), G6PC3 (100358721), G6PC2 (100345755).
* alpha-D-Galactosyl-(1->3)-1D-myo-inositol <=> D-Galactose + myo-Inositol. alpha-D-Galactosyl-(1->3)-1D-myo-inositol + H2O <=> myo-Inositol + D-Galactose (R01194, EC 3.2.1.22). Catalysed by alpha-galactosidase: GLA (100344610).
* Raffinose => Sucrose. Raffinose + H2O <=> D-Galactose + Sucrose (R01103, EC 3.2.1.22). Catalysed by alpha-galactosidase: GLA.
* Sucrose => D-Glucose + D-Fructose. Sucrose + H2O <=> D-Fructose + D-Glucose (R00801, EC 3.2.1.20). Catalysed by maltase-glucoamylase: 100359253; lysosomal alpha-glucosidase: GAA (103347590); neutral alpha-glucosidase C: GANC (100343672).
* Melibiose => D-Galactose + D-Glucose. Melibiose + H2O <=> D-Galactose + D-Glucose (R01101, EC 3.2.1.22). Catalysed by alpha-galactosidase: GLA.
* Stachyose => D-Galactose + Raffinose. Stachyose + H2O <=> Raffinose + D-Galactose (R03634, EC 3.2.1.22). Catalysed by alpha-galactosidase: GLA.
* D-Gal alpha 1->6D-Gal alpha 1->6D-Glucose => Melibiose + D-Galactose. D-Gal alpha 1->6D-Gal alpha 1->6D-Glucose + H2O <=> D-Galactose + Melibiose (R05549, EC 3.2.1.22). Catalysed by alpha-galactosidase: GLA.
* D-Glucose 1-phosphate <=> UDP-glucose. UTP + D-Glucose 1-phosphate <=> Diphosphate + UDP-glucose (R00289, EC 2.7.7.9). Catalysed by UTP--glucose-1-phosphate uridylyltransferase: UGP2 (100350632).
* D-Glucose 1-phosphate <=> alpha-D-Glucose 6-phosphate (R00959, EC 5.4.2.2). Catalysed by phosphoglucomutase: PGM1 (100009155); phosphoglucomutase / phosphopentomutase: PGM2 (100351563).
* 3-beta-D-Galactosyl-sn-glycerol <=> Glycerol + D-Galactose. 3-beta-D-Galactosyl-sn-glycerol + H2O <=> D-Galactose + Glycerol (R01104, EC 3.2.1.22). Catalysed by alpha-galactosidase: GLA.
* Epimelibiose <=> D-Mannose + D-Galactose. Epimelibiose + H2O <=> D-Mannose + D-Galactose (R01329, EC 3.2.1.22). Catalysed by alpha-galactosidase: GLA.
* Melibiitol <=> D-Sorbitol + D-Galactose. Melibiitol + H2O <=> D-Sorbitol + D-Galactose (R02926, EC 3.2.1.22). Catalysed by alpha-galactosidase: GLA.

Name of this pathway: Galactose metabolism - Oryctolagus cuniculus (rabbit)
KEGG pathway ocu00052
Class: Metabolism > Carbohydrate metabolism

Modules complete in this genome
* Galactose degradation, Leloir pathway, galactose => alpha-D-glucose-1P (M00632)
* UDP-Gal biosynthesis, Gal => UDP-Gal (M00554)
